Taurine and hypotaurine metabolism in unclassified Butyricimonas (metagenomic species pangenome msp_1340)
Subsystem of Gut microbiome atlas model msp_1340, a genome-scale metabolic model of unclassified Butyricimonas (metagenomic species pangenome msp_1340). It holds 5 reactions.
The model file names no subsystems; reactions are grouped by the subsystem or pathway that their identifiers have in BiGG, VMH, KEGG or MetaCyc, so a group may be only a fragment of its pathway.

reaction | equation | compartment | EC | gene rule | PMID
rxn00173: Acetyl-CoA:orthophosphate acetyltransferase | Phosphate + Acetyl-CoA + H+ <-> CoA + Acetylphosphate | cytosol | 2.3.1.8 | - | -
rxn00225: ATP:acetate phosphotransferase | ADP + Acetylphosphate -> ATP + Acetate + H+ | cytosol | 2.7.2.1, 2.7.2.15 | - | -
rxn01758 | H2O + NAD + 3-Sulfinoalanine -> NADH + H+ + L-Cysteate | cytosol | - | - | -
rxn01231: 3-Sulfoalanine carboxy-lyase | H+ + L-Cysteate -> CO2 + Taurine | cytosol | 4.1.1.15, 4.1.1.29 | - | -
rxn01784: 3-Sulfino-L-alanine carboxy-lyase | H+ + 3-Sulfinoalanine -> CO2 + Hypotaurine | cytosol | 4.1.1.15, 4.1.1.29 | - | -